Photosynthesis > photophosphorylation > photosystem II > repair and reassembly cycle
Lupinus albus, MapMan bin assignment (PLAZA 5.0)

Identifier: 1.1.1.4
Parent bin: Photosynthesis > photophosphorylation > photosystem II
Child terms with annotated genes: Photosynthesis > photophosphorylation > photosystem II > repair and reassembly cycle > protease (FtsH1/5) (2); Photosynthesis > photophosphorylation > photosystem II > repair and reassembly cycle > protease (FtsH2/8) (1); Photosynthesis > photophosphorylation > photosystem II > repair and reassembly cycle > stabilizing factor (ELIP) (2); Photosynthesis > photophosphorylation > photosystem II > repair and reassembly cycle > repair factor (PPL1) (1); Photosynthesis > photophosphorylation > photosystem II > repair and reassembly cycle > photoprotective factor (MPH1) (1); Photosynthesis > photophosphorylation > photosystem II > repair and reassembly cycle > assembly factor (HHL1) (1); Photosynthesis > photophosphorylation > photosystem II > repair and reassembly cycle > assembly factor (MET1) (1); Photosynthesis > photophosphorylation > photosystem II > repair and reassembly cycle > assembly factor (CYP38) (2); Photosynthesis > photophosphorylation > photosystem II > repair and reassembly cycle > assembly factor (LQY1) (1)

Photosynthesis > photophosphorylation > photosystem II > repair and reassembly cycle > protease (FtsH1/5) (2):
- Lalb_Chr03g0033621
- Lalb_Chr08g0246361

Photosynthesis > photophosphorylation > photosystem II > repair and reassembly cycle > protease (FtsH2/8) (1):
Lalb_Chr07g0188411

Photosynthesis > photophosphorylation > photosystem II > repair and reassembly cycle > stabilizing factor (ELIP) (2):
- Lalb_Chr21g0304781
- Lalb_Chr06g0160741

Photosynthesis > photophosphorylation > photosystem II > repair and reassembly cycle > repair factor (PPL1) (1):
- Lalb_Chr10g0091861

Photosynthesis > photophosphorylation > photosystem II > repair and reassembly cycle > photoprotective factor (MPH1) (1):
- Lalb_Chr01g0007451

Photosynthesis > photophosphorylation > photosystem II > repair and reassembly cycle > assembly factor (HHL1) (1):
- Lalb_Chr08g0230761

Photosynthesis > photophosphorylation > photosystem II > repair and reassembly cycle > assembly factor (MET1) (1):
- Lalb_Chr12g0204581

Photosynthesis > photophosphorylation > photosystem II > repair and reassembly cycle > assembly factor (CYP38) (2):
Lalb_Chr21g0319421, Lalb_Chr06g0176061

Photosynthesis > photophosphorylation > photosystem II > repair and reassembly cycle > assembly factor (LQY1) (1):
Lalb_Chr22g0354371
